Organism: Nostoc cycadae WK-1. Proteins placed by automatic annotation (unreviewed entries).

Sub-pathway: pyridoxal 5'-phosphate from pyridoxine 5'-phosphate
Step 1 of 1: pyridoxal 5'-phosphate synthase (EC 1.4.3.5). Genes: pdxH (NCWK1_4821, A0A2H6LPA9)
  pyridoxine 5'-phosphate + O2 = pyridoxal 5'-phosphate + H2O2 [RHEA:15149]
  pyridoxamine 5'-phosphate + O2 + H2O = pyridoxal 5'-phosphate + H2O2 + NH4(+) [RHEA:15817]

Pathway: pyridoxal 5'-phosphate salvage (cofactor metabolism) in Nostoc cycadae WK-1.
